Molybdopterin biosynthesis in Bradyrhizobium stylosanthis

Class: Cofactor biosynthesis. Proteins placed by automatic annotation (unreviewed entries).

Member: molybdopterin synthase (EC 2.8.1.12). Genes: FBZ96_10117 (A0A560EA28)
  2 [molybdopterin-synthase sulfur-carrier protein]-C-terminal-Gly-aminoethanethioate + cyclic pyranopterin phosphate + H2O = molybdopterin + 2 [molybdopterin-synthase sulfur-carrier protein]-C-terminal Gly-Gly + 2 H(+) [RHEA:26333]
Member: molybdopterin molybdotransferase (EC 2.10.1.1). Genes: FBZ96_11833 (A0A560CYU9), FBZ96_11834 (A0A560CYV1), FBZ96_11826 (A0A560CYV7), FBZ96_106190 (A0A560DJ53)
  adenylyl-molybdopterin + molybdate = Mo-molybdopterin + AMP + H(+) [RHEA:35047]
Member: GTP 3',8-cyclase (EC 4.1.99.22). Genes: moaA (FBZ96_102194, A0A560E2X9)
  GTP + AH2 + S-adenosyl-L-methionine = (8S)-3',8-cyclo-7,8-dihydroguanosine 5'-triphosphate + 5'-deoxyadenosine + L-methionine + A + H(+) [RHEA:49576]
Member: cyclic pyranopterin monophosphate synthase (EC 4.6.1.17). Genes: moaC (FBZ96_106172, A0A560DJ33)
  (8S)-3',8-cyclo-7,8-dihydroguanosine 5'-triphosphate = cyclic pyranopterin phosphate + diphosphate [RHEA:49580]
Other members. Genes: FBZ96_108201 (A0A560DBF1)
